Menaquinone biosynthesis in Nocardioides jishulii

Class: Quinol/quinone metabolism. Proteins placed by automatic annotation (unreviewed entries).

Sub-pathway: menaquinol from 1,4-dihydroxy-2-naphthoate
Step 1 of 2: 1,4-dihydroxy-2-naphthoate polyprenyltransferase (EC 2.5.1.74). Genes: menA (FC770_04655, A0A4U2YSH4)
  an all-trans-polyprenyl diphosphate + 1,4-dihydroxy-2-naphthoate + H(+) = a 2-demethylmenaquinol + CO2 + diphosphate [RHEA:26478]
Step 2 of 2: demethylmenaquinone methyltransferase (EC 2.1.1.163). Genes: menG (FC770_04705, A0A4U2YSD8)
  a 2-demethylmenaquinol + S-adenosyl-L-methionine = a menaquinol + S-adenosyl-L-homocysteine + H(+) [RHEA:42640]

Not placed at a step:
Member: o-succinylbenzoate synthase (EC 4.2.1.113). Genes: menC (FC770_04675, A0A4U2YTB4)
  (1R,6R)-6-hydroxy-2-succinyl-cyclohexa-2,4-diene-1-carboxylate = 2-succinylbenzoate + H2O [RHEA:10196]
Member: 2-succinyl-5-enolpyruvyl-6-hydroxy-3-cyclohexene-1-carboxylic-acid synthase (EC 2.2.1.9). Genes: menD (FC770_04680, A0A4U2YW95)
  isochorismate + 2-oxoglutarate + H(+) = 5-enolpyruvoyl-6-hydroxy-2-succinyl-cyclohex-3-ene-1-carboxylate + CO2 [RHEA:25593]
Member: 1,4-dihydroxy-2-naphthoyl-CoA synthase (EC 4.1.3.36). Genes: menB (FC770_03470, A0A4U2YS33)
  2-succinylbenzoyl-CoA + H(+) = 1,4-dihydroxy-2-naphthoyl-CoA + H2O [RHEA:26562]
